Organism: Tarenaya hassleriana
Source: MapMan bin assignment (PLAZA 5.0)

Genes assigned to this bin (3):
- THA.LOC104804193
- THA.LOC104807646
- THA.LOC104824932

MapMan bin: Cellular respiration > oxidative phosphorylation > cytochrome c oxidase complex > core components > component COX6a
Identifier: 2.4.5.1.6
Parent bin: Cellular respiration > oxidative phosphorylation > cytochrome c oxidase complex > core components
